# A6KSF8
Organism: Rattus norvegicus (translated from human by orthology)
Modification: phosphorylation
Evidence: text mining, prediction, high-throughput screens or automatic expansion of pathway diagrams; not curated as such by hand; the effect may be indirect

Proteins and sites reported downstream:
Akt1: Thr308 [NCI-PID; PMID 17308105]; Ser473 [NCI-PID; PMID 17308105]
Anxa1: Tyr21 [KEA; PMID 17570479]
Myc: Ser62 [REACH; PMID 26745281]
Nf2: Ser514 [REACH; PMID 25893302]
Twf1: Tyr309 [KEA; PMID 17570479]
Znf24: Tyr335 [KEA; PMID 17570479]